Csa03g025960 targets
Camelina sativa, PlantRegMap

Method: promoter motif matches that lie in conserved elements or pass the FunTFBS conservation filter

Targets with a functional binding site (FunTFBS) (136):
Csa01g009720, Csa01g012460, Csa01g020430, Csa01g032430, Csa01g041360, Csa01g041860, Csa02g007990, Csa02g011180, Csa02g015970, Csa02g026240, Csa02g044960, Csa02g055780, Csa02g073920, Csa03g019820, Csa03g024170, Csa03g029520, Csa03g031830, Csa03g032750, Csa03g033880, Csa03g033890, Csa03g037360, Csa03g055810, Csa03g055820, Csa04g024340, Csa04g032340,
Csa04g038000, Csa04g039420, Csa04g040590, Csa04g040600, Csa04g043150, Csa05g017140, Csa05g033860, Csa06g016860, Csa06g021710, Csa06g022010, Csa06g026670, Csa06g027850, Csa06g031130, Csa07g013290, Csa07g034360, Csa07g048190, Csa07g050560, Csa08g003110, Csa08g007270, Csa08g009190, Csa08g015670, Csa08g058940, Csa09g048580, Csa09g050190, Csa09g053620,
Csa09g061700, Csa09g064190, Csa09g064200, Csa09g081350, Csa09g088010, Csa10g010190, Csa10g011720, Csa10g018900, Csa10g025250, Csa10g027890, Csa10g043230, Csa11g011020, Csa11g011280, Csa11g012560, Csa11g036830, Csa11g036840, Csa11g083420, Csa11g083630, Csa11g087550, Csa12g014010, Csa12g016330, Csa12g023030, Csa12g023160, Csa12g030250, Csa12g042740,
Csa12g047140, Csa13g003060, Csa13g003310, Csa13g007510, Csa13g014790, Csa13g033630, Csa13g047650, Csa14g001930, Csa14g020150, Csa14g025570, Csa14g036170, Csa14g037200, Csa14g038410, Csa14g038420, Csa14g043030, Csa14g056020, Csa14g056070, Csa14g057180, Csa15g008610, Csa15g010660, Csa15g015150, Csa15g023240, Csa15g024320, Csa15g076790, Csa16g004020,
Csa16g007750, Csa16g015410, Csa16g015420, Csa16g032120, Csa16g035880, Csa16g040760, Csa16g045510, Csa16g049440, Csa17g003980, Csa17g007490, Csa17g022680, Csa17g026160, Csa17g039370, Csa17g042500, Csa17g045980, Csa17g045990, Csa17g085700, Csa18g022870, Csa18g038500, Csa19g011740, Csa19g012140, Csa19g012150, Csa19g012750, Csa19g015150, Csa19g015510,
Csa19g022750, Csa19g023330, Csa19g025180, Csa19g039210, Csa19g057820, Csa20g006100, Csa20g006800, Csa20g017540, Csa20g021680, Csa20g026560, Csa20g082070
